UDP-N-acetyl-alpha-D-glucosamine biosynthesis in Caballeronia sordidicola

Class: Nucleotide-sugar biosynthesis. Proteins placed by automatic annotation (unreviewed entries).

Sub-pathway: UDP-N-acetyl-alpha-D-glucosamine from N-acetyl-alpha-D-glucosamine 1-phosphate
Step 1 of 1: UDP-N-acetylglucosamine diphosphorylase (EC 2.7.7.23); glucosamine-1-phosphate N-acetyltransferase (EC 2.3.1.157). Genes: glmU (AWB64_01254, A0A158FFT6), glmU (BSU04_15290, A0A226X3C7), glmU (PAMC26510_15670, A0A242MUL2)
  N-acetyl-alpha-D-glucosamine 1-phosphate + UTP + H(+) = UDP-N-acetyl-alpha-D-glucosamine + diphosphate [RHEA:13509]
  alpha-D-glucosamine 1-phosphate + acetyl-CoA = N-acetyl-alpha-D-glucosamine 1-phosphate + CoA + H(+) [RHEA:13725]
